Glycogen biosynthesis in Aeromicrobium chenweiae

Class: Glycan biosynthesis. Proteins placed by automatic annotation (unreviewed entries).

Member: maltokinase (EC 2.7.1.175). Genes: C3E78_12230 (A0A2S0WNI2)
  D-maltose + ATP = alpha-maltose 1-phosphate + ADP + H(+) [RHEA:31915]
Other members. Genes: glgB (C3E78_12225, A0A2S0WNI5)
